# Chloroalkane and chloroalkene degradation - Pantoea ananatis PA13
KEGG pathway paq00625
Organism: Pantoea ananatis PA13 (Prokaryotes > Bacteria > Enterobacteria > Pantoea)
Projected from a reference pathway through KEGG orthologs, so not all of it need apply to this organism.
Class: Metabolism > Xenobiotics biodegradation and metabolism

[Reactions]
* Chloroacetaldehyde => Chloroacetic acid. Chloroacetaldehyde + NAD+ + H2O <=> Chloroacetic acid + NADH + H+ (R05286, EC 1.2.1.3). Catalysed by aldehyde dehydrogenase (NAD+): PAGR_g1613, PAGR_g2167.
* Chloroacetic acid => Glycolate. Chloroacetic acid + H2O <=> Glycolate + Hydrochloric acid (R05287, EC 3.8.1.2). Catalysed by 2-haloacid dehalogenase: PAGR_g1614, PAGR_g2296.
* trans-3-Chloro-2-propene-1-ol => trans-3-Chloroallyl aldehyde. trans-3-Chloro-2-propene-1-ol + NAD+ <=> trans-3-Chloroallyl aldehyde + NADH + H+ (R05233, EC 1.1.1.1). Catalysed by alcohol dehydrogenase: PAGR_g1027; S-(hydroxymethyl)glutathione dehydrogenase / alcohol dehydrogenase: PAGR_g1482; acetaldehyde dehydrogenase / alcohol dehydrogenase: PAGR_g2004; alcohol dehydrogenase, propanol-preferring: PAGR_g3221.
* trans-3-Chloroallyl aldehyde => trans-3-Chloroacrylic acid. trans-3-Chloroallyl aldehyde + H2O <=> trans-3-Chloroacrylic acid + 2 H+ (R05237, EC 1.2.1.3). Catalysed by aldehyde dehydrogenase (NAD+): PAGR_g1613, PAGR_g2167.
* cis-3-Chloro-2-propene-1-ol => cis-3-Chloroallyl aldehyde. cis-3-Chloro-2-propene-1-ol + NAD+ <=> cis-3-Chloroallyl aldehyde + NADH + H+ (R05234, EC 1.1.1.1). Catalysed by alcohol dehydrogenase: PAGR_g1027; S-(hydroxymethyl)glutathione dehydrogenase / alcohol dehydrogenase: PAGR_g1482; acetaldehyde dehydrogenase / alcohol dehydrogenase: PAGR_g2004; alcohol dehydrogenase, propanol-preferring: PAGR_g3221.
* cis-3-Chloroallyl aldehyde => cis-3-Chloroacrylic acid. cis-3-Chloroallyl aldehyde + H2O <=> cis-3-Chloroacrylic acid + 2 H+ (R05238, EC 1.2.1.3). Catalysed by aldehyde dehydrogenase (NAD+): PAGR_g1613, PAGR_g2167.
